Nitrogen metabolism - Burkholderia cenocepacia H111
KEGG pathway bceo00910
Organism: Burkholderia cenocepacia H111 (Prokaryotes > Bacteria > Betaproteobacteria > Burkholderia)
The steps and any description are KEGG's general ones. This genome's genes are matched to them by orthology.
Class: Metabolism > Energy metabolism

The biological process of the nitrogen cycle is a complex interplay among different microorganisms catalyzing different reactions, where nitrogen is found in various oxidation states ranging from +5 in nitrate to -3 in ammonia. The core nitrogen cycle involves four reduction pathways and two oxidation pathways. Nitrogen fixation is the process of reducing atmospheric molecular nitrogen to ammonia, a biologically useful reduced form incorporated into amino acids and other vital compounds. The ability of fixing atmospheric nitrogen by the nitrogenase enzyme complex is present in restricted prokaryotes (diazotrophs). The other reduction pathways are assimilatory nitrate reduction and dissimilatory nitrate reduction both for conversion to ammonia, and denitrification. Denitrification is a respiration in which nitrate or nitrite is reduced as a terminal electron acceptor under low oxygen or anoxic conditions, producing gaseous nitrogen compounds (N2, NO and N2O) to the atmosphere. The two oxidation pathways are nitrification and anaerobic ammonium oxidation (anammox). Nitrification is the oxidation of ammonia (NH3) with oxygen into nitrite followed by the oxidation of nitrite into nitrate. The first step is performed by ammonia-oxidizing microorganisms (e.g., Nitrosomonas and Nitrosococcus) and the second step by nitrite-oxidizing microorganisms (e.g., Nitrobacter). Anammox is a biochemical process of oxidizing ammonium (NH4+) into dinitrogen gas (N2) using nitrite as an electron acceptor. It occurs in the anammoxosome, a membrane bound compartment inside the cytoplasm, of anammox bacteria (e.g., Planctomycetes).

## Reactions
- Nitrite => Ammonia. Ammonia + 3 NAD+ + 2 H2O <=> Nitrite + 3 NADH + 3 H+ (R00787, EC 1.7.1.15). Catalysed by nitrite reductase (NADH) large subunit: nirB (I35_5547); nitrite reductase (NADH) small subunit: I35_5546.
- Ammonia => L-Glutamine. ATP + L-Glutamate + Ammonia <=> ADP + Orthophosphate + L-Glutamine (R00253, EC 6.3.1.2). Catalysed by glutamine synthetase: puuA (I35_5935), glnA (I35_2151), I35_2165, I35_3068.
- L-Glutamate <=> Ammonia. L-Glutamate + NAD+ + H2O <=> 2-Oxoglutarate + Ammonia + NADH + H+ (R00243, EC 1.4.1.2, 1.4.1.3). Catalysed by glutamate dehydrogenase (NAD(P)+): I35_0516; glutamate dehydrogenase: I35_5701.
- L-Glutamate <=> Ammonia. L-Glutamate + NADP+ + H2O <=> 2-Oxoglutarate + Ammonia + NADPH + H+ (R00248, EC 1.4.1.13, 1.4.1.3). Catalysed by glutamate dehydrogenase (NAD(P)+): I35_0516; glutamate synthase (NADPH) large chain: gltl (I35_0278); glutamate synthase (NADPH) small chain: gltD (I35_0279).
- L-Glutamine => L-Glutamate. 2 L-Glutamate + NADP+ <=> L-Glutamine + 2-Oxoglutarate + NADPH + H+ (R00114, EC 1.4.1.13). Catalysed by glutamate synthase (NADPH) large chain: gltl; glutamate synthase (NADPH) small chain: gltD.
- CO2 => HCO3-. HCO3- + H+ <=> CO2 + H2O (R10092, EC 4.2.1.1). Catalysed by carbonic anhydrase: I35_2276, cynT (I35_4305), I35_2994.
- HCO3- + Cyanate => Carbamate. Cyanate + H+ + HCO3- <=> CO2 + Carbamate (R03546, EC 4.2.1.104). Catalysed by cyanate lyase: cynS (I35_4306).
- 2-Nitropropane => Nitrite. Ethylnitronate + Oxygen + Reduced FMN <=> Acetaldehyde + Nitrite + FMN + H2O (R00025, EC 1.13.12.16). Catalysed by nitronate monooxygenase: I35_1673, I35_6695, I35_3040, I35_0157, I35_1747.
- Nitrile => Ammonia. Nitrile + 2 H2O <=> Carboxylate + Ammonia (R00540, EC 3.5.5.1). Catalysed by nitrilase: I35_0552.

## Other genes on the map
- I35_5548: Nitrate/nitrite transporter [K02575]
